Protein lipoylation via exogenous pathway in Psychroflexus halocasei

Class: Protein modification. Proteins placed by automatic annotation (unreviewed entries).

Sub-pathway: protein N(6)-(lipoyl)lysine from lipoate
Step 1 of 2: lipoate--protein ligase (EC 6.3.1.20). Genes: SAMN05421540_104206 (A0A1H3ZTI4)
  L-lysyl-[lipoyl-carrier protein] + (R)-lipoate + ATP = N(6)-[(R)-lipoyl]-L-lysyl-[lipoyl-carrier protein] + AMP + diphosphate + H(+) [RHEA:49288]
